Organism: Arabidopsis thaliana
Source: MapMan bin assignment (PLAZA 5.0)

Ribonuclease H2 complex (3):
AT4G20325, AT2G39440, AT2G25100

Flap structure-specific endonuclease (1):
- AT5G26680 (5'-3' exonuclease family protein)

Ligase (2):
- LIG1 (DNA ligase 1)
- AT1G49250 (ATP-dependent DNA ligase)

Auxiliary factor (1):
emb2411

MapMan bin: Cell cycle organisation > DNA replication > maturation
Identifier: 13.2.4
Parent bin: Cell cycle organisation > DNA replication
Child terms with annotated genes: Cell cycle organisation > DNA replication > maturation > ribonuclease H2 complex (3); Cell cycle organisation > DNA replication > maturation > flap structure-specific endonuclease (FEN1) (1); Cell cycle organisation > DNA replication > maturation > DNA ligase (LIG1) (2); Cell cycle organisation > DNA replication > maturation > auxiliary factor (JHS1/DNA2) (1)
